MapMan bin: Cell wall organisation > pectin > rhamnogalacturonan I > modification and degradation
Species: Lolium perenne
Database: MapMan bin assignment (PLAZA 5.0)
Identifier: 21.3.2.2
Parent bin: Cell wall organisation > pectin > rhamnogalacturonan I
Child terms with annotated genes: Cell wall organisation > pectin > rhamnogalacturonan I > modification and degradation > rhamnogalacturonan-I galactose oxidase (RUBY) (1); Cell wall organisation > pectin > rhamnogalacturonan I > modification and degradation > rhamnogalacturonan-I O-acetyltransferase (TBL) (3); Cell wall organisation > pectin > rhamnogalacturonan I > modification and degradation > beta-galactosidase (BGAL) (11); Cell wall organisation > pectin > rhamnogalacturonan I > modification and degradation > alpha-L-arabinofuranosidase activities (19); Cell wall organisation > pectin > rhamnogalacturonan I > modification and degradation > glycosyltransferase (MUCI70) (1)

Cell wall organisation > pectin > rhamnogalacturonan I > modification and degradation > rhamnogalacturonan-I galactose oxidase (RUBY) (1):
- V3.Lp_chr4_0G22938

Cell wall organisation > pectin > rhamnogalacturonan I > modification and degradation > rhamnogalacturonan-I O-acetyltransferase (TBL) (3):
- V3.Lp_chr2_0G17748
- V3.Lp_chr2_0G17750
- V3.Lp_chr5_0G7798

Cell wall organisation > pectin > rhamnogalacturonan I > modification and degradation > beta-galactosidase (BGAL) (11):
- V3.Lp_chr4_0G25716
- V3.Lp_chr4_0G23046
- V3.Lp_chr1_0G16486
- V3.Lp_chr3_0G21064
- V3.Lp_chr3_0G12718
- V3.Lp_chr7_0.1G9260
- V3.Lp_chr1_0G15598
- V3.Lp_chr6_0G12158
- V3.Lp_chr5_0G5634
- V3.Lp_chr1_0G684
- V3.Lp_chr6_0G6954

Cell wall organisation > pectin > rhamnogalacturonan I > modification and degradation > alpha-L-arabinofuranosidase activities (19):
V3.Lp_chr2_0G14686, V3.Lp_chr2_0G18274, V3.Lp_chr2_0G22520, V3.Lp_chr2_0G3618, V3.Lp_chr3_0G14648, V3.Lp_chr3_0G15346, V3.Lp_chr4_0G10228, V3.Lp_chr4_0G10238, V3.Lp_chr4_0G12934, V3.Lp_chr4_0G12988, V3.Lp_chr4_0G13058, V3.Lp_chr4_0G13648, V3.Lp_chr4_0G13854, V3.Lp_chr4_0G13878, V3.Lp_chr4_0G21592, V3.Lp_chr5_0G8352, V3.Lp_chr6_0G16154, V3.Lp_chr6_0G16216, V3.Lp_chr6_0G9156

Cell wall organisation > pectin > rhamnogalacturonan I > modification and degradation > glycosyltransferase (MUCI70) (1):
- V3.Lp_chr1_0G17650
